Protein biosynthesis > ribosome biogenesis > small ribosomal subunit (SSU) > SSU proteome > component eS28
Arabidopsis thaliana, MapMan bin assignment (MapMan store resource 532)

Identifier: 17.1.3.1.30
Parent bin: Protein biosynthesis > ribosome biogenesis > small ribosomal subunit (SSU) > SSU proteome

Genes assigned to this bin (3):
- RPS28 (ribosomal protein S28)
- AT5G03850 (Nucleic acid-binding, OB-fold-like protein)
- AT3G10090 (Nucleic acid-binding, OB-fold-like protein)
